Transport in Paenibacillus pabuli NBRC 13638
Subsystem of EMBL GEMs Paenibacillus pabuli NBRC 13638, a genome-scale metabolic model of Paenibacillus pabuli NBRC 13638. It holds 112 reactions and 135 genes.
The model file names no subsystems; reactions are grouped by the subsystem or pathway that their identifiers have in BiGG, VMH, KEGG or MetaCyc, so a group may be only a fragment of its pathway.

reaction | equation | compartment | EC | gene rule | PMID
2  hydroxymethyl phenol transport inout via proton symport | H+ [extracellular space] + 2 Hydroxymethyl phenol [extracellular space] <-> H+ [cytosol] + 2 Hydroxymethyl phenol [cytosol] | several | - | - | -
2 Phosphoglycolate transport inout via proton symport | H+ [extracellular space] + 2-Phosphoglycolate [extracellular space] <-> 2-Phosphoglycolate [cytosol] + H+ [cytosol] | several | - | - | -
3  AMP transport inout via proton symport | 3'-AMP [extracellular space] + H+ [extracellular space] <-> H+ [cytosol] + 3'-AMP [cytosol] | several | - | - | -
3  CMP transport in via proton symport | 3'-cmp [extracellular space] + H+ [extracellular space] <-> H+ [cytosol] + 3'-cmp [cytosol] | several | - | - | -
Guanosine 3  phsophate transport inout via proton symport | 3'-GMP [extracellular space] + H+ [extracellular space] <-> H+ [cytosol] + 3'-GMP [cytosol] | several | - | - | -
3  UMP transport in via proton symport | 3'-UMP [extracellular space] + H+ [extracellular space] <-> H+ [cytosol] + 3'-UMP [cytosol] | several | - | - | -
L arabinitol transport via passive diffusion | L Arabinitol [extracellular space] <-> L Arabinitol [cytosol] | several | - | - | -
N-Acetyl-D-glucosamine transport via PEP:Pyr PTS | Phosphoenolpyruvate [cytosol] + N-Acetyl-D-glucosamine [extracellular space] -> N-Acetyl-D-glucosamine 6-phosphate [cytosol] + Pyruvate [cytosol] | several | - | WP_024633102.1 and WP_062320483.1 and WP_062324963.1 | -
Agmatine/putrescine antiporter (periplasm) | Putrescine [cytosol] + Agmatine [periplasm] <-> Agmatine [cytosol] + Putrescine [periplasm] | several | - | WP_062325320.1 | -
L-arabinose transport via ABC system | ATP [cytosol] + H2O [cytosol] + L-Arabinose [extracellular space] -> ADP [cytosol] + L-Arabinose [cytosol] + H+ [cytosol] + Phosphate [cytosol] | several | 3.6.3.17 | WP_062322272.1 or (WP_062323459.1 and WP_082704147.1 and WP_082704148.1) | -
L-arabinose transport via proton symport | L-Arabinose [extracellular space] + H+ [extracellular space] <-> L-Arabinose [cytosol] + H+ [cytosol] | several | - | WP_062319230.1 | -
Arbutin transport via PEPPyr PTS | Phosphoenolpyruvate [cytosol] + Arbutin [extracellular space] -> Arbutin 6-phosphate [cytosol] + Pyruvate [cytosol] | several | - | WP_024633102.1 and WP_062324963.1 and WP_062325661.1 | -
Beta Alanine transport in via proton symport | Beta-Alanine [extracellular space] + H+ [extracellular space] -> Beta-Alanine [cytosol] + H+ [cytosol] | several | - | WP_062321284.1 | -
Butanesulfonate transport via ABC system | ATP [cytosol] + H2O [cytosol] + Butanesulfonate [extracellular space] -> ADP [cytosol] + H+ [cytosol] + Phosphate [cytosol] + Butanesulfonate [cytosol] | several | - | - | -
Calcium efflux  via ABC system | ATP [cytosol] + Calcium [cytosol] + H2O [cytosol] -> ADP [cytosol] + H+ [cytosol] + Phosphate [cytosol] + Calcium [extracellular space] | several | 3.6.3, 3.6.3.8 | WP_062324253.1 | -
Calcium transport inout via proton antiporter | Calcium [cytosol] + H+ [extracellular space] <-> H+ [cytosol] + Calcium [extracellular space] | several | - | WP_062324421.1 | -
Cadmium transport out via ABC system | ATP [cytosol] + Cadmium [cytosol] + H2O [cytosol] -> ADP [cytosol] + H+ [cytosol] + Phosphate [cytosol] + Cadmium [extracellular space] | several | 3.6.3.46 | WP_062325907.1 or WP_062326268.1 | -
Cadminum transport out via antiport | Cadmium [cytosol] + H+ [extracellular space] + Potassium [extracellular space] -> H+ [cytosol] + Potassium [cytosol] + Cadmium [extracellular space] | several | - | WP_062320511.1 | -
Cellobiose transport via ATP transporter | ATP [cytosol] + H2O [cytosol] + Cellobiose [extracellular space] -> ADP [cytosol] + H+ [cytosol] + Phosphate [cytosol] + Cellobiose [cytosol] | several | - | WP_062320810.1 and WP_062320811.1 and WP_062320812.1 and WP_062320814.1 and WP_082704020.1 | -
Choline transport via ABC system | ATP [cytosol] + H2O [cytosol] + Choline [extracellular space] -> ADP [cytosol] + Choline [cytosol] + H+ [cytosol] + Phosphate [cytosol] | several | - | WP_062318773.1 and WP_062318774.1 | -
Choline sulfate transport in via ABC system | ATP [cytosol] + H2O [cytosol] + Choline sulfate [extracellular space] -> ADP [cytosol] + H+ [cytosol] + Phosphate [cytosol] + Choline sulfate [cytosol] | several | - | - | -
Citrate transport in via Ni complex | Citrate [extracellular space] + H+ [extracellular space] + Nickel [extracellular space] -> Citrate [cytosol] + H+ [cytosol] + Nickel [cytosol] | several | - | - | -
L-carnitine transport via ABC system | ATP [cytosol] + H2O [cytosol] + L-Carnitine [extracellular space] -> ADP [cytosol] + L-Carnitine [cytosol] + H+ [cytosol] + Phosphate [cytosol] | several | - | WP_062318773.1 and WP_062318774.1 | -
Chromate transport out via proton antiport | H+ [extracellular space] + Chromate [cytosol] -> H+ [cytosol] + Chromate [extracellular space] | several | - | WP_062322378.1 or WP_062322380.1 | -
Cytosine transport in via proton symport | Cytosine [extracellular space] + H+ [extracellular space] -> Cytosine [cytosol] + H+ [cytosol] | several | - | WP_062325203.1 | -
Copper export via ATPase | ATP [cytosol] + Cu2+ [cytosol] + H2O [cytosol] -> ADP [cytosol] + H+ [cytosol] + Phosphate [cytosol] + Cu2+ [extracellular space] | several | 3.6.3.4 | WP_062322015.1 or WP_062322470.1 | -
Cytidine transport in via proton symport | Cytidine [extracellular space] + H+ [extracellular space] -> Cytidine [cytosol] + H+ [cytosol] | several | - | WP_062329232.1 | -
D-alanine transport via proton symport | D-Alanine [extracellular space] + H+ [extracellular space] <-> D-Alanine [cytosol] + H+ [cytosol] | several | - | WP_062322926.1 or WP_062325320.1 or WP_062327168.1 or WP_062329821.1 | -
Dodecanoate transport via proton symport | Dodecanoate (n-C12:0) [periplasm] + H+ [periplasm] -> Dodecanoate (n-C12:0) [cytosol] + H+ [cytosol] | several | - | - | -
Dextrin transport in via proton symport | H+ [extracellular space] + Dextrin [extracellular space] -> H+ [cytosol] + Dextrin [cytosol] | several | - | - | -
Dipeptide transport via ABC system  cgly | ATP [cytosol] + H2O [cytosol] + Cys-Gly [extracellular space] -> ADP [cytosol] + Cys-Gly [cytosol] + H+ [cytosol] + Phosphate [cytosol] | several | - | WP_062326426.1 and WP_062326428.1 and WP_062326878.1 and WP_082704287.1 | -
D-serine transport via proton symport | H+ [extracellular space] + D-Serine [extracellular space] <-> H+ [cytosol] + D-Serine [cytosol] | several | - | WP_062325320.1 or WP_062327168.1 or WP_062329821.1 | -
Ethanolamine transport inout via proton symport | Ethanolamine [extracellular space] + H+ [extracellular space] -> Ethanolamine [cytosol] + H+ [cytosol] | several | - | WP_062325613.1 | -
Ethanesulfonate transport via ABC system | ATP [cytosol] + H2O [cytosol] + Ethanesulfonate [extracellular space] -> ADP [cytosol] + H+ [cytosol] + Phosphate [cytosol] + Ethanesulfonate [cytosol] | several | - | - | -
Iron (II) transport via ABC system | ATP [cytosol] + H2O [cytosol] + Fe2+ [extracellular space] -> ADP [cytosol] + Fe2+ [cytosol] + H+ [cytosol] + Phosphate [cytosol] | several | - | WP_062321666.1 | -
Ferric iron uptake, plasma membrane | Fe3+ [extracellular space] -> Fe3+ [cytosol] | several | - | WP_062321434.1 and WP_062321436.1 and WP_082704052.1 | -
Formate transport in via proton symport | Formate [extracellular space] + H+ [extracellular space] -> Formate [cytosol] + H+ [cytosol] | several | - | WP_062321571.1 | -
D-fructose transport via PEP:Pyr PTS | Phosphoenolpyruvate [cytosol] + D-Fructose [extracellular space] -> D-Fructose 1-phosphate [cytosol] + Pyruvate [cytosol] | several | - | WP_062322236.1 or (WP_024633102.1 and WP_062322236.1 and WP_062324963.1) | -
D-galactose transport via ABC system | ATP [cytosol] + H2O [cytosol] + D-Galactose [extracellular space] -> ADP [cytosol] + D-Galactose [cytosol] + H+ [cytosol] + Phosphate [cytosol] | several | 3.6.3.17 | WP_062320799.1 | -
D galactose transport in via proton symport | D-Galactose [extracellular space] + H+ [extracellular space] -> D-Galactose [cytosol] + H+ [cytosol] | several | - | WP_062319230.1 | -
Galactitol transport via PEP:Pyr PTS | Phosphoenolpyruvate [cytosol] + Galactitol [extracellular space] -> Galactitol 1-phosphate [cytosol] + Pyruvate [cytosol] | several | - | - | -
D-glucosamine transport via PEP:Pyr PTS | Phosphoenolpyruvate [cytosol] + D-Glucosamine [extracellular space] -> D-Glucosamine 6-phosphate [cytosol] + Pyruvate [cytosol] | several | - | WP_024633102.1 and WP_062324230.1 and WP_062324963.1 | -
D gluconate transport via proton symport | H+ [extracellular space] + D Gluconate [extracellular space] -> H+ [cytosol] + D Gluconate [cytosol] | several | - | - | -
D-glucose transport via PEP:Pyr PTS | Phosphoenolpyruvate [cytosol] + D-Glucose [extracellular space] -> D-Glucose 6-phosphate [cytosol] + Pyruvate [cytosol] | several | - | (WP_062320480.1 and WP_062324230.1) or (WP_024633102.1 and WP_062324963.1 and WP_062324966.1) or (WP_062320480.1 and WP_062324230.1 and WP_082703950.1) | -
L-glutamine transport via ABC system | ATP [cytosol] + H2O [cytosol] + L-Glutamine [extracellular space] -> ADP [cytosol] + L-Glutamine [cytosol] + H+ [cytosol] + Phosphate [cytosol] | several | 3.6.3.21 | WP_062322440.1 and WP_062322442.1 and WP_062322444.1 and WP_082704083.1 | -
L-glutamate transport via ABC system | ATP [cytosol] + H2O [cytosol] + L-Glutamate [extracellular space] -> ADP [cytosol] + L-Glutamate [cytosol] + H+ [cytosol] + Phosphate [cytosol] | several | 3.6.3.21 | WP_062325346.1 and WP_062325347.1 | -
Glucan transport via ATP transporter | ATP [cytosol] + H2O [cytosol] + Beta-1,3/1,4-glucan (Barley, n=6, Glc beta1->3,4 Glc) [extracellular space] -> ADP [cytosol] + H+ [cytosol] + Phosphate [cytosol] + Beta-1,3/1,4-glucan (Barley, n=6, Glc beta1->3,4 Glc) [cytosol] | several | - | - | -
Glucan transport via ATP transporter | ATP [cytosol] + H2O [cytosol] + Beta-1,3/1,4-glucan (Barley, n=4, Glc beta1->3,4 Glc) [extracellular space] -> ADP [cytosol] + H+ [cytosol] + Phosphate [cytosol] + Beta-1,3/1,4-glucan (Barley, n=4, Glc beta1->3,4 Glc) [cytosol] | several | - | - | -
Na+/glutamate symport | L-Glutamate [extracellular space] + Sodium [extracellular space] -> L-Glutamate [cytosol] + Sodium [cytosol] | several | - | WP_062326839.1 | -
Glycine betaine transport via ABC system | ATP [cytosol] + H2O [cytosol] + Glycine betaine [extracellular space] -> ADP [cytosol] + Glycine betaine [cytosol] + H+ [cytosol] + Phosphate [cytosol] | several | - | WP_062318773.1 and WP_062318774.1 | -
Sn-Glycerol 3-phosphate transport via ABC system | ATP [cytosol] + H2O [cytosol] + Glycerol 3-phosphate [extracellular space] -> ADP [cytosol] + Glycerol 3-phosphate [cytosol] + H+ [cytosol] + Phosphate [cytosol] | several | 3.6.3.20 | (WP_062323698.1 and WP_062323700.1 and WP_062323702.1) or (WP_062323072.1 and WP_062323074.1 and WP_062329208.1 and WP_062329215.1) | -
Hexadecanoate transport via proton symport | H+ [periplasm] + Hexadecanoate (n-C16:0) [periplasm] -> H+ [cytosol] + Hexadecanoate (n-C16:0) [cytosol] | several | - | WP_062325386.1 | -
Hexanesulfonate transport via ABC system | ATP [cytosol] + H2O [cytosol] + Hexanesulfonate [extracellular space] -> ADP [cytosol] + H+ [cytosol] + Phosphate [cytosol] + Hexanesulfonate [cytosol] | several | - | - | -
L histidine reversible transport via proton symport | H+ [extracellular space] + L-Histidine [extracellular space] <-> H+ [cytosol] + L-Histidine [cytosol] | several | - | WP_062325320.1 or WP_062326006.1 | -
Hydroquinone transport inout via proton symport | H+ [extracellular space] + Hydroquinone [extracellular space] <-> H+ [cytosol] + Hydroquinone [cytosol] | several | - | - | -
Indoleacetaldehyde transport  extracellular | Indole 3 acetaldehyde [cytosol] <-> Indole 3 acetaldehyde [extracellular space] | several | - | - | -
Isethionate transport via ABC system | ATP [cytosol] + H2O [cytosol] + Isethionate [extracellular space] -> ADP [cytosol] + H+ [cytosol] + Phosphate [cytosol] + Isethionate [cytosol] | several | - | - | -
Potassium ABC transporter | ATP [cytosol] + H2O [cytosol] + Potassium [extracellular space] -> ADP [cytosol] + H+ [cytosol] + Potassium [cytosol] + Phosphate [cytosol] | several | 3.6.3.12 | WP_062326574.1 and WP_062326576.1 and WP_062326727.1 | -
Lactose transport via ABC system (import) | ATP [cytosol] + H2O [cytosol] + Lactose [extracellular space] -> ADP [cytosol] + H+ [cytosol] + Lactose [cytosol] + Phosphate [cytosol] | several | - | (WP_062319098.1 and WP_062320950.1 and WP_062323702.1) or (WP_062326209.1 and WP_062326210.1 and WP_062326211.1) | -
L LACt3 | L-Lactate [cytosol] + H+ [extracellular space] -> H+ [cytosol] + L-Lactate [extracellular space] | several | - | WP_062329816.1 | -
Laminoribiose transport via ABC-transporter | ATP [cytosol] + H2O [cytosol] + Laminaribiose [extracellular space] -> ADP [cytosol] + H+ [cytosol] + Phosphate [cytosol] + Laminaribiose [cytosol] | several | - | WP_062320810.1 and WP_062320811.1 and WP_062320812.1 and WP_062320814.1 and WP_082704020.1 | -
L lysine transport out via proton antiport reversible | L-Lysine [cytosol] + H+ [extracellular space] -> H+ [cytosol] + L-Lysine [extracellular space] | several | - | WP_062321612.1 or WP_062325491.1 | -
Maltose transport via ABC system | ATP [cytosol] + H2O [cytosol] + Maltose [extracellular space] -> ADP [cytosol] + H+ [cytosol] + Maltose [cytosol] + Phosphate [cytosol] | several | 3.6.3.19 | (WP_062321111.1 and WP_062321113.1 and WP_062321115.1) or (WP_062322725.1 and WP_062322826.1 and WP_062322828.1) | -
MALTHPabc | ATP [cytosol] + H2O [cytosol] + Maltoheptaose [extracellular space] -> ADP [cytosol] + H+ [cytosol] + Maltoheptaose [cytosol] + Phosphate [cytosol] | several | - | - | -
Mannotetraose transport via ABC transporter | ATP [cytosol] + H2O [cytosol] + Mannotetraose [extracellular space] -> ADP [cytosol] + H+ [cytosol] + Phosphate [cytosol] + Mannotetraose [cytosol] | several | - | - | -
L-methionine transport via ABC system | ATP [cytosol] + H2O [cytosol] + L-Methionine [extracellular space] -> ADP [cytosol] + H+ [cytosol] + L-Methionine [cytosol] + Phosphate [cytosol] | several | - | WP_062324079.1 and WP_062324080.1 and WP_062324211.1 | -
L methionine S oxide transport via ABC system | ATP [cytosol] + H2O [cytosol] + L Methionine S oxide [extracellular space] -> ADP [cytosol] + H+ [cytosol] + Phosphate [cytosol] + L Methionine S oxide [cytosol] | several | - | WP_062324079.1 and WP_062324080.1 and WP_062324211.1 | -
Magnesium transport in/out via permease (no H+) | Magnesium [extracellular space] -> Magnesium [cytosol] | several | - | WP_062320132.1 or WP_062324875.1 or WP_062327051.1 or WP_082704248.1 | -
Manganese transport via ABC system | ATP [cytosol] + H2O [cytosol] + Mn2+ [extracellular space] -> ADP [cytosol] + H+ [cytosol] + Mn2+ [cytosol] + Phosphate [cytosol] | several | 3.6.3.35 | (WP_024631018.1 and WP_062324435.1) or (WP_062324070.1 and WP_062324071.1 and WP_062324072.1 and WP_062324208.1) | -
Mannitol transport via PEP:Pyr PTS | Phosphoenolpyruvate [cytosol] + D-Mannitol [extracellular space] -> D-Mannitol 1-phosphate [cytosol] + Pyruvate [cytosol] | several | - | WP_024633102.1 and WP_062324955.1 and WP_062324963.1 | -
Manganese transport in via proton symport | H+ [extracellular space] + Mn2+ [extracellular space] -> H+ [cytosol] + Mn2+ [cytosol] | several | - | WP_062326996.1 | -
Molybdate transport via ABC system | ATP [cytosol] + H2O [cytosol] + Molybdate [extracellular space] -> ADP [cytosol] + H+ [cytosol] + Molybdate [cytosol] + Phosphate [cytosol] | several | 3.6.3.29 | WP_062324168.1 and WP_062324169.1 and WP_062324170.1 | -
Ammonia ireversible transport (periplasm) | H+ [periplasm] + Ammonium [periplasm] -> H+ [cytosol] + Ammonium [cytosol] | several | - | WP_062322113.1 or WP_062326804.1 | -
Nitrate transport in via proton symport | H+ [extracellular space] + Nitrate [extracellular space] -> H+ [cytosol] + Nitrate [cytosol] | several | - | WP_062321294.1 | -
O-antigen unit (O5) translocase | H+ [periplasm] + Undecaprenyl diphosphate galactose-rhamnose-mannose-abequose-acetyl [cytosol] -> H+ [cytosol] + Undecaprenyl diphosphate galactose-rhamnose-mannose-abequose-acetyl [periplasm] | several | - | - | -
O-antigen unit (O5) translocase | Undecaprenyl diphosphate galactose-rhamnose-mannose-abequose-acetyl [periplasm] -> Undecaprenyl diphosphate galactose-rhamnose-mannose-abequose-acetyl [extracellular space] | several | - | - | -
Octadecanoate transport via proton symport | H+ [periplasm] + Octadecanoate (n-C18:0) [periplasm] -> H+ [cytosol] + Octadecanoate (n-C18:0) [cytosol] | several | - | - | -
Octadecenoate transport via proton symport | H+ [periplasm] + Octadecenoate (n-C18:1) [periplasm] -> H+ [cytosol] + Octadecenoate (n-C18:1) [cytosol] | several | - | - | -
Pdima translocase | Phthiocerol dimycocerosate A (Mtb) [cytosol] -> Phthiocerol dimycocerosate A (Mtb) [extracellular space] | several | - | - | -
L phenylalanine reversible transport via proton symport | H+ [extracellular space] + L-Phenylalanine [extracellular space] <-> H+ [cytosol] + L-Phenylalanine [cytosol] | several | - | WP_062325320.1 | -
Phosphate transport via ABC system | ATP [cytosol] + H2O [cytosol] + Phosphate [extracellular space] -> ADP [cytosol] + H+ [cytosol] + 2 Phosphate [cytosol] | several | 3.6.3.27 | WP_062329557.1 or (WP_062322562.1 and WP_062322564.1 and WP_062322566.1 and WP_062322790.1 and WP_062329557.1) | -
Phosphate transport in/out via three Na+ symporter | 3 Sodium [extracellular space] + Phosphate [extracellular space] -> 3 Sodium [cytosol] + Phosphate [cytosol] | several | - | WP_062328844.1 | -
L-proline transport via ABC system | ATP [cytosol] + H2O [cytosol] + L-Proline [extracellular space] -> ADP [cytosol] + H+ [cytosol] + Phosphate [cytosol] + L-Proline [cytosol] | several | - | WP_062318773.1 and WP_062318774.1 | -
Salicin transport via PEP:Pyr PTS | Phosphoenolpyruvate [cytosol] + Salicin [extracellular space] -> Pyruvate [cytosol] + Salicin 6-phosphate [cytosol] | several | - | WP_024633102.1 and WP_062324963.1 and WP_062325661.1 | -
L serine reversible transport via proton symport | H+ [extracellular space] + L-Serine [extracellular space] <-> H+ [cytosol] + L-Serine [cytosol] | several | - | WP_062327168.1 or WP_062329821.1 | -
Sulfate transport in via proton symport | H+ [extracellular space] + Sulfate [extracellular space] -> H+ [cytosol] + Sulfate [cytosol] | several | - | WP_062321545.1 | -
Spermidine transport via ABC system | ATP [cytosol] + H2O [cytosol] + Spermidine [extracellular space] -> ADP [cytosol] + H+ [cytosol] + Phosphate [cytosol] + Spermidine [cytosol] | several | 3.6.3.31 | WP_024632840.1 and WP_062321474.1 and WP_062321476.1 and WP_062321478.1 | -
Sulfur diffusion | Sulfur [extracellular space] <-> Sulfur [cytosol] | several | - | none (spontaneous) | -
Sucrose transport via PEP:Pyr PTS | Phosphoenolpyruvate [cytosol] + Sucrose [extracellular space] -> Pyruvate [cytosol] + Sucrose 6-phosphate [cytosol] | several | - | (WP_024633102.1 and WP_062323438.1 and WP_062324963.1) or (WP_024633102.1 and WP_062324963.1 and WP_062325766.1) | -
Sulfoacetate transport via ABC system | ATP [cytosol] + H2O [cytosol] + Sulfoacetate [extracellular space] -> ADP [cytosol] + H+ [cytosol] + Phosphate [cytosol] + Sulfoacetate [cytosol] | several | - | - | -
Thymidine transport in via proton symport | H+ [extracellular space] + Thymidine [extracellular space] -> H+ [cytosol] + Thymidine [cytosol] | several | - | WP_062329232.1 | -
L threonine reversible transport via proton symport | H+ [extracellular space] + L-Threonine [extracellular space] <-> H+ [cytosol] + L-Threonine [cytosol] | several | - | WP_082704305.1 | -
Trehalose transport via PEP:Pyr PTS | Phosphoenolpyruvate [cytosol] + Trehalose [extracellular space] -> Pyruvate [cytosol] + Alpha,alpha'-Trehalose 6-phosphate [cytosol] | several | 2.7.1.69 | WP_024633102.1 and WP_062324607.1 and WP_062324963.1 | -
L tryptophan reversible transport via proton symport | H+ [extracellular space] + L-Tryptophan [extracellular space] <-> H+ [cytosol] + L-Tryptophan [cytosol] | several | - | WP_062325320.1 | -
Tetradecanoate transport via proton symport | H+ [periplasm] + Tetradecanoate (n-C14:0) [periplasm] -> H+ [cytosol] + Tetradecanoate (n-C14:0) [cytosol] | several | - | - | -
L tyrosine reversible transport via proton symport | H+ [extracellular space] + L-Tyrosine [extracellular space] <-> H+ [cytosol] + L-Tyrosine [cytosol] | several | - | WP_062325320.1 | -
Uracil transport in via proton symport | H+ [extracellular space] + Uracil [extracellular space] -> H+ [cytosol] + Uracil [cytosol] | several | - | WP_062325062.1 | -
Urate permease | H+ [extracellular space] + Urate [extracellular space] <-> H+ [cytosol] + Urate [cytosol] | several | - | WP_062326301.1 or WP_062328259.1 | -
Xanthine transport in via proton symport | H+ [extracellular space] + Xanthine [extracellular space] -> H+ [cytosol] + Xanthine [cytosol] | several | - | WP_062326301.1 | -
Xylotriose ABC transport | ATP [cytosol] + H2O [cytosol] + Xylotriose [extracellular space] -> ADP [cytosol] + H+ [cytosol] + Phosphate [cytosol] + Xylotriose [cytosol] | several | - | - | -
D-xylose transport via ABC system | ATP [cytosol] + H2O [cytosol] + D-Xylose [extracellular space] -> ADP [cytosol] + H+ [cytosol] + Phosphate [cytosol] + D-Xylose [cytosol] | several | - | WP_062324876.1 and WP_062324878.1 and WP_062324880.1 | -
Oligo-xylan ABC transport | ATP [cytosol] + H2O [cytosol] + Xylan (4 backbone units, 1 glcur side chain) [extracellular space] -> ADP [cytosol] + H+ [cytosol] + Phosphate [cytosol] + Xylan (4 backbone units, 1 glcur side chain) [cytosol] | several | - | - | -
Xylobiose ABC transport | ATP [cytosol] + H2O [cytosol] + Xylobiose [extracellular space] -> ADP [cytosol] + H+ [cytosol] + Phosphate [cytosol] + Xylobiose [cytosol] | several | - | - | -
D-xylose transport in via proton symport | H+ [extracellular space] + D-Xylose [extracellular space] -> H+ [cytosol] + D-Xylose [cytosol] | several | - | WP_062319230.1 | -
Cobalt transport via ABC system | ATP [cytosol] + H2O [cytosol] + Co2+ [extracellular space] -> ADP [cytosol] + Co2+ [cytosol] + H+ [cytosol] + Phosphate [cytosol] | several | - | WP_062321203.1 and WP_062321205.1 | -
Cobalt (Co+2) transport via diffusion (extracellular to cytoplasm) | Co2+ [cytosol] <-> Co2+ [extracellular space] | several | - | WP_062320132.1 | -
Nitrite transport in via proton symport, reversible | H+ [extracellular space] + Nitrite [extracellular space] <-> H+ [cytosol] + Nitrite [cytosol] | several | - | WP_062321177.1 or WP_062328812.1 | -
Nitrite transport out via proton antiport | Nitrite [cytosol] + H+ [extracellular space] -> H+ [cytosol] + Nitrite [extracellular space] | several | - | WP_062321177.1 or WP_062328525.1 | -
D-ribose transport via ABC system | ATP [cytosol] + H2O [cytosol] + D-Ribose [extracellular space] -> ADP [cytosol] + H+ [cytosol] + Phosphate [cytosol] + D-Ribose [cytosol] | several | 3.6.3.17 | WP_062325304.1 and WP_062325306.1 and WP_062325308.1 and WP_062325310.1 | -
D ribose transport out via ABC system | ATP [cytosol] + H2O [cytosol] + D-Ribose [cytosol] -> ADP [cytosol] + H+ [cytosol] + Phosphate [cytosol] + D-Ribose [extracellular space] | several | - | WP_062325304.1 and WP_062325306.1 and WP_062325308.1 and WP_062325310.1 | -
Zinc transport out via antiport | Zinc [cytosol] + H+ [extracellular space] + Potassium [extracellular space] -> H+ [cytosol] + Potassium [cytosol] + Zinc [extracellular space] | several | - | WP_062320511.1 | -
Zinc transport via ABC system | ATP [cytosol] + H2O [cytosol] + Zinc [extracellular space] -> ADP [cytosol] + H+ [cytosol] + Phosphate [cytosol] + Zinc [cytosol] | several | 3.6.3.5 | (WP_024631018.1 and WP_062324435.1) or (WP_062319674.1 and WP_062319676.1 and WP_062319678.1) | -

Genes: WP_024633102.1, WP_062320483.1, WP_062324963.1, WP_062325320.1, WP_062322272.1, WP_062323459.1, WP_082704147.1, WP_082704148.1, WP_062319230.1, WP_062325661.1, WP_062321284.1, WP_062324253.1, WP_062324421.1, WP_062325907.1, WP_062326268.1, WP_062320511.1, WP_062320810.1, WP_062320811.1, WP_062320812.1, WP_062320814.1, WP_082704020.1, WP_062318773.1, WP_062318774.1, WP_062321203.1, WP_062321205.1, WP_062320132.1, WP_062322378.1, WP_062322380.1, WP_062325203.1, WP_062322015.1, WP_062322470.1, WP_062329232.1, WP_062322926.1, WP_062327168.1, WP_062329821.1, WP_062326426.1, WP_062326428.1, WP_062326878.1, WP_082704287.1, WP_062325613.1, WP_062321666.1, WP_062321434.1, WP_062321436.1, WP_082704052.1, WP_062321571.1, WP_062322236.1, WP_062320799.1, WP_062324230.1, WP_062320480.1, WP_062324966.1, WP_082703950.1, WP_062322440.1, WP_062322442.1, WP_062322444.1, WP_082704083.1, WP_062325346.1, WP_062325347.1, WP_062326839.1, WP_062323698.1, WP_062323700.1, WP_062323702.1, WP_062323072.1, WP_062323074.1, WP_062329208.1, WP_062329215.1, WP_062325386.1, WP_062326006.1, WP_062326574.1, WP_062326576.1, WP_062326727.1, WP_062319098.1, WP_062320950.1, WP_062326209.1, WP_062326210.1, WP_062326211.1, WP_062329816.1, WP_062321612.1, WP_062325491.1, WP_062321111.1, WP_062321113.1, WP_062321115.1, WP_062322725.1, WP_062322826.1, WP_062322828.1, WP_062324079.1, WP_062324080.1, WP_062324211.1, WP_062324875.1, WP_062327051.1, WP_082704248.1, WP_024631018.1, WP_062324435.1, WP_062324070.1, WP_062324071.1, WP_062324072.1, WP_062324208.1, WP_062324955.1, WP_062326996.1, WP_062324168.1, WP_062324169.1, WP_062324170.1, WP_062322113.1, WP_062326804.1, WP_062321177.1, WP_062328812.1, WP_062328525.1, WP_062321294.1, WP_062329557.1, WP_062322562.1, WP_062322564.1, WP_062322566.1, WP_062322790.1, WP_062328844.1, WP_062325304.1, WP_062325306.1, WP_062325308.1, WP_062325310.1, WP_062321545.1, WP_024632840.1, WP_062321474.1, WP_062321476.1, WP_062321478.1, WP_062323438.1, WP_062325766.1, WP_082704305.1, WP_062324607.1, WP_062325062.1, WP_062326301.1, WP_062328259.1, WP_062324876.1, WP_062324878.1, WP_062324880.1, WP_062319674.1, WP_062319676.1, WP_062319678.1